3-deoxy-D-manno-octulosonate biosynthesis in Celeribacter ethanolicus

Class: Carbohydrate biosynthesis. Proteins placed by automatic annotation (unreviewed entries).

Sub-pathway: 3-deoxy-D-manno-octulosonate from D-ribulose 5-phosphate
Step 2 of 3: 3-deoxy-8-phosphooctulonate synthase (EC 2.5.1.55). Genes: kdsA (CEW89_02875, A0A291G985)
  D-arabinose 5-phosphate + phosphoenolpyruvate + H2O = 3-deoxy-alpha-D-manno-2-octulosonate-8-phosphate + phosphate [RHEA:14053]
